One subsystem of EMBL GEMs Tenacibaculum ovolyticum DSM 18103, a genome-scale metabolic model of Tenacibaculum ovolyticum DSM 18103: 6 reactions and 2 genes.
The model file names no subsystems; reactions are grouped by the subsystem or pathway that their identifiers have in BiGG, VMH, KEGG or MetaCyc, so a group may be only a fragment of its pathway.

1. 4 hydroxyphenylacetate 3 monooxygenase FADH2, EC 1.14.14.9
   FADH2 + O2 + 4-Hydroxyphenylacetate → FAD + H2O + 3-4-Dihydroxyphenylacetate  (cytosol)

2. 3 4 dihydroxyphenylacetate 2 3 dioxygenase, EC 1.13.11.15
   O2 + 3-4-Dihydroxyphenylacetate → H+ + 2-Hydroxy-5-carboxymethylmuconate-Semialdehyde  (cytosol)

3. 4 carboxy 2 hydroxymuconate 6 semialdehyde dehydrogenase, EC 1.2.1.60
   H2O + NAD+ + 2-Hydroxy-5-carboxymethylmuconate-Semialdehyde → 2 H+ + NADH + 5-Carboxymethyl-2-hydroxymuconate  (cytosol)
   Genes: WP_028887688.1

4. 5 carboxy 2 oxohept 3 enedioate decarboxylation
   H+ + 5-Carboxy-2-oxohept-3-enedioate → CO2 + 2-Hydroxyhepta-2-4-dienedioate  (cytosol)
   Genes: WP_028887395.1

5. 2hh24dd hydratase
   H2O + 2-Hydroxyhepta-2-4-dienedioate → 4-Hydroxy-2-ketopimelate  (cytosol)

6. 4h2kpi Lyase, EC 4.1.2.52
   4-Hydroxy-2-ketopimelate → Pyruvate + Succinic semialdehyde  (cytosol)

Subsystem: 4 hydroxyphenylacetate catabolism